Predicted complex BHLHE40-BTRC-CDC25A-CDC25B and others
Organism: Homo sapiens
Complex Portal accession: CPX-14408

Components:
BHLHE40 (Class E basic helix-loop-helix protein 40, UniProt O14503)
CDC25A (M-phase inducer phosphatase 1, UniProt P30304)
CDC25B (M-phase inducer phosphatase 2, UniProt P30305)
HIVEP2 (Transcription factor HIVEP2, UniProt P31629)
FOXN2 (Forkhead box protein N2, UniProt P32314)
CDC34 (Ubiquitin-conjugating enzyme E2 R1, UniProt P49427)
TFAP4 (Transcription factor AP-4, UniProt Q01664)
PDCD4 (Programmed cell death protein 4, UniProt Q53EL6)
SPANXN3 (Sperm protein associated with the nucleus on the X chromosome N3, UniProt Q5MJ09)
EGFLAM (Pikachurin, UniProt Q63HQ2)
ZNF704 (Zinc finger protein 704, UniProt Q6ZNC4)
UBE2R2 (Ubiquitin-conjugating enzyme E2 R2, UniProt Q712K3)
USP37 (Ubiquitin carboxyl-terminal hydrolase 37, UniProt Q86T82)
STARD8 (StAR-related lipid transfer protein 8, UniProt Q92502)
INKA1 (PAK4-inhibitor INKA1, UniProt Q96EL1)
USP47 (Ubiquitin carboxyl-terminal hydrolase 47, UniProt Q96K76)
TRPV6 (Transient receptor potential cation channel subfamily V member 6, UniProt Q9H1D0)
FBXW11 (F-box/WD repeat-containing protein 11, UniProt Q9UKB1)
NUDC (Nuclear migration protein nudC, UniProt Q9Y266)
BTRC (F-box/WD repeat-containing protein 1A, UniProt Q9Y297)

hu.MAP: huMAP3_10829.1
Evidence: machine learning method evidence used in automatic assertion (ECO:0008004)